Organism: Sneathiella aquimaris 216LB-ZA1-12, genome GCF_026409565.1 (Alphaproteobacteria); 6 of 12 orthologous groups of one pathway present.

- MenH, 2-succinyl-6-hydroxy-2,4-cyclohexadiene-1-carboxylate synthase (COG0596; EC 4.2.99.20): OIR97_RS02260 (WP_169544092.1, 280 aa), OIR97_RS05870 (WP_169544656.1, 290 aa), OIR97_RS06355 (WP_169544741.1, 264 aa), OIR97_RS08500 (WP_169545235.1, 287 aa), OIR97_RS09285 (WP_169545366.1, 282 aa), OIR97_RS09655 (WP_169545433.1, 270 aa), OIR97_RS09745 (WP_169545449.1, 307 aa), OIR97_RS10235 (WP_169545534.1, 291 aa), OIR97_RS10255 (WP_267177713.1, 281 aa), OIR97_RS10835 (WP_169545641.1, 236 aa), OIR97_RS11190 (WP_169545710.1, 303 aa), OIR97_RS12760 (WP_169546092.1, 286 aa), OIR97_RS14860 (WP_169543025.1, 262 aa), OIR97_RS16955 (WP_169543397.1, 255 aa), OIR97_RS18535 (WP_169543682.1, 295 aa)
- MenE/FadK, O-succinylbenzoic acid-CoA ligase (COG0318; EC 6.2.1.26): OIR97_RS03480 (WP_169546286.1, 512 aa), OIR97_RS04360 (WP_169546377.1, 717 aa), OIR97_RS05960 (WP_169544672.1, 445 aa), OIR97_RS06175 (WP_219821674.1, 531 aa), OIR97_RS06860 (WP_169544839.1, 537 aa), OIR97_RS07925 (WP_169545045.1, 519 aa), OIR97_RS08180 (WP_169545139.1, 626 aa), OIR97_RS09490 (WP_169545404.1, 515 aa), OIR97_RS10020 (WP_169545497.1, 532 aa), OIR97_RS11745 (WP_169545903.1, 501 aa), OIR97_RS12020 (WP_169545952.1, 616 aa), OIR97_RS14310 (WP_169542932.1, 542 aa), OIR97_RS14870 (WP_169543026.1, 539 aa), OIR97_RS16135 (WP_169543251.1, 573 aa), OIR97_RS17745 (WP_169543537.1, 505 aa)
- MenB, 1,4-dihydroxy-2-naphthoyl-CoA synthase (COG0447; EC 4.1.3.36): OIR97_RS03590 (WP_169546306.1, 260 aa)
- FadM, 1,4-dihydroxy-2-naphthoyl-CoA hydrolase (COG0824; EC 3.1.2.28): OIR97_RS05835 (WP_169544649.1, 152 aa), OIR97_RS10545 (WP_169545591.1, 139 aa), OIR97_RS11050 (WP_169545683.1, 145 aa), OIR97_RS14555 (WP_169542975.1, 158 aa), OIR97_RS14685 (WP_169542994.1, 150 aa), OIR97_RS16195 (WP_169543263.1, 144 aa), OIR97_RS16200 (WP_169543264.1, 305 aa), OIR97_RS18410 (WP_169543657.1, 139 aa)
- Add, 6-amino-6-deoxyfutalosine deaminase (COG1816; EC 3.5.4.40): OIR97_RS13915 (WP_219821521.1, 340 aa), OIR97_RS15205 (WP_169543088.1, 323 aa), OIR97_RS15395 (WP_169543121.1, 336 aa)
- MtnN, Futalosine hydrolase (COG0775; EC 3.2.2.26): OIR97_RS18530 (WP_169543681.1, 497 aa)
Not found in this genome: MenF (COG1169), MenD (COG1165), MenC (COG1441), MenA (COG1575), MqnA (COG1427), MqnD (COG2107)

Pathway or system: Menaquinone biosynthesis.
